GMP biosynthesis in Methyloradius palustris

Class: Purine metabolism. Proteins placed by automatic annotation (unreviewed entries).

Sub-pathway: GMP from XMP (L-Gln route)
Step 1 of 1: GMP synthase (glutamine-hydrolyzing) (EC 6.3.5.2). Genes: guaA (ZMTM_10620, A0A8D5G2E1)
  XMP + L-glutamine + ATP + H2O = GMP + L-glutamate + AMP + diphosphate + 2 H(+) [RHEA:11680]
